Aminobenzoate degradation in Oceanimonas sp. (strain GK1)
Subsystem of Path2Models BMID000000141994, a genome-scale metabolic model of Oceanimonas sp. (strain GK1). It holds 9 reactions and 11 genes.
The model assigns no subsystems; reactions are grouped by the KEGG pathway of their KEGG reaction, so a group may be only a fragment of its pathway. Arrows are two-way because the pipeline did not curate directions.

reaction | equation | compartment | EC | gene rule | PMID
(S)-3-Hydroxybutanoyl-CoA hydro-lyase | H2O + crotonoyl-CoA(4-) ⇌ (S)-3-hydroxybutanoyl-CoA(4-) | intracellular | 4.2.1.-, 4.2.1.116, 4.2.1.17, 4.2.1.55 | GU3_01845 or GU3_11625 or MetaCyc_GI6E_3143_MONOMER or MetaCyc_GI6E_3144_MONOMER or MetaCyc_GI6E_3150_MONOMER or MetaCyc_GI6E_3284_MONOMER | -
R07697 | boric acid + phenol ⇌ phenylboronic acid + dioxygen | intracellular | 1.14.-.- | GU3_03105 | -
R06851 | H2O + NADP(+) + benzene-1,2,4-triol ⇌ H(+) + hydroquinone + dioxygen + NADPH | intracellular | 1.14.13.- | GU3_00395 | -
R05265 | 3 H(+) + 2-hydroxy-4-nitrophenolate + dioxygen ⇌ nitrite + H2O + benzene-1,2,4-triol | intracellular | 1.14.-.- | GU3_03105 | -
nitrobenzene 1,2-dioxygenase | H(+) + dioxygen + nitrobenzene ⇌ nitrite + catechol | intracellular | 1.14.-.- | GU3_03105 | -
aniline dioxygenase | dioxygen + aniline ⇌ NH4(+) + catechol | intracellular | 1.14.-.- | GU3_03105 | -
Benzoyl phosphate phosphohydrolase | H2O + Benzoyl phosphate ⇌ 2 H(+) + benzoate + phosphate | intracellular | 3.6.1.7 | GU3_09750 | -
benzoate:CoA ligase (AMP-forming) | diphosphate(3-) + AMP + benzoyl-CoA ⇌ CoA + benzoate + ATP | intracellular | 6.2.1.25 | MetaCyc_GI6E_2433_MONOMER | -
4-hydroxybenzaldehyde:NAD+ oxidoreductase | H2O + 4-hydroxybenzaldehyde + NAD(+) ⇌ 2 H(+) + NADH(2-) + 4-hydroxybenzoate | intracellular | 1.17.1.4, 1.2.1.28, 1.2.1.64, 1.2.1.67 | MetaCyc_GI6E_2968_MONOMER | -

Genes: GU3_01845, GU3_11625, MetaCyc_GI6E_3143_MONOMER, MetaCyc_GI6E_3144_MONOMER, MetaCyc_GI6E_3150_MONOMER, MetaCyc_GI6E_3284_MONOMER, GU3_00395, GU3_03105, GU3_09750, MetaCyc_GI6E_2968_MONOMER, MetaCyc_GI6E_2433_MONOMER